Mitophagy

Organism: Mus musculus
Source: Reactome R-MMU-5205647; GO: mitophagy (GO:0000423)

Inferred computationally, by protein orthology, from the curated human pathway; names of forms and residue numbers follow that pathway's proteins.

Evidence (PubMed): 21179058

Parent pathway: Selective autophagy
Contains the pathways:
- Receptor Mediated Mitophagy
- PINK1-PRKN Mediated Mitophagy

Participating genes (sub-pathways included) (39): Atg12, Atg5, Atg9a, Csnk2a1, Csnk2a2, Csnk2b, Fundc1, Map1lc3a, Map1lc3b, Mfn1, Mfn2, Mterf3, Optn, Pgam5, Pink1, Prkn, Rps27a, Sqstm1, Src, Tbk1, Tomm20, Tomm22, Tomm40, Tomm5, Tomm6, Tomm7, Tomm70a, Uba52, Ubb, Ubc, Ube2d2a, Ube2d3, Ube2l3, Ube2n, Ube2v1, Ulk1, Vdac1, Vdac2, Vdac3